ternatin C3 biosynthesis

Organism: Kalanchoe laxiflora
Source: KlaxifloraCyc enzyme list, placed on PMN pathways by enzyme name (computationally predicted pathway/genome database)

Identifier: PWY-7280
Pathway class: Anthocyanin Biosynthesis
Linked pathways: ternatin C5 -> ternatin C5 biosynthesis
Expected taxonomic range: Magnoliopsida
Expected taxonomic range: Magnoliopsida
References: PMID 12482461, 14568080, 8991946, 9834153, 20054474

Summary (from the reference record of this pathway):
Ternatins are a group of 15 polyacetylated delphinidin glucosides that confer blue color to the petals of butterfly pea (Clitoria ternatea). The general structure of ternatins consists of malonylated delphinidin 3,3',5'-triglucosides having 3',5'-side chains with alternating D-glucose and p-coumaric acid units of varying lengths [PMID 8991946] [PMID 12482461]. Ternatins are categorized into three major groups, the A, B and D series that are characterized by either two D-glucose attached to the 3' and 5' position of the B-ring (A-series), a D-glucose and an acylated (p-coumaric acid) glucose chain (B-series) or two acylated glucose units (D-series) affixed to this position [PMID 9834153]. The variation of flower color depends on the chemical composition of the involved anthocyanins [PMID 20054474]. The blue flower color of butterfly-pea changes to other hues, such as mauve and white because of the lack of ternatins that contain acylated glucose units and an overall decreased content of anthocyanins [PMID 14568080]. The simplest ternatin is ternatin C5 (see ternatin C5 biosynthesis), which is the starting point for the formation of more complex ternatins, such as ternatin C3 (this pathway) and the most complex ternatin A1 and its intermediates. Ternatin C3 is an intermediate towards the formation of ternatin A1 which is formed through a series of acylation and glucosylation steps, however, the actual sequence and corresponding enzymes of this pathway remain to be characterized. The enzyme catalyzing the acylation of ternatin C5 to form ternatin C3 has been purified and cloned from petals of Clitoria ternatea and shown to belong to the class of serine carboxypeptide like acyltransferases utilizing 1-O-(4-coumaroyl)-β-D-glucose as acyl donor.

Reaction steps:
1. ternatin C5 + 1-O-coumaroyl-β-D-glucose => ternatin C3 + D-glucopyranose (EC 2.3.1.-; RXN-14496)
   enzyme: delphinidin 3-(6\"-malonyl)glucoside-3',5'-diglucoside 6\"'-p-coumaroyltransferase, encoded by Kalax.0165s0049, Kalax.0461s0011

Genes (2): Kalax.0165s0049, Kalax.0461s0011
